methylhalides biosynthesis (plants)

Organism: Triticum urartu
Source: WheataCyc enzyme list, placed on PMN pathways by enzyme name (computationally predicted pathway/genome database)

Reaction steps:
1. S-adenosyl-L-methionine + chloride => S-adenosyl-L-homocysteine + methyl chloride (EC 2.1.1.165; RXN-11267)
   no enzyme is linked to this step in the database
2. S-adenosyl-L-methionine + iodide => S-adenosyl-L-homocysteine + methyl iodide (EC 2.1.1.165; RXN-11241)
   enzyme: halide ion methyltransferase, encoded by TuG1812S0002618400.01, TuG1812G0400003757.01, TuG1812G0400003768.01, TuG1812G0700001144.01
3. S-adenosyl-L-methionine + bromide => S-adenosyl-L-homocysteine + methyl bromide (EC 2.1.1.165; RXN-11268)
   no enzyme is linked to this step in the database
   follows step 1

Genes (4): TuG1812S0002618400.01, TuG1812G0400003757.01, TuG1812G0400003768.01, TuG1812G0700001144.01

Identifier: PWY-6730
Synonyms: biogenesis of methylhalides (plants)
Pathway class: Other Biosynthesis
Evidence in the reference record: computational

Summary (from the reference record of this pathway):
In recent years the destruction of the ozone layer due to the action of halogen radicals and its negative effects on earth has occupied scientific and popular imagination. Methyl halides from biogenic emissions are the main transporters of halogen radicals from the atmosphere to stratosphere. Of the halides, methyl chloride is the most abundant and is released from specific fungi and plants and by the burning of biomass. methyl bromide, which was extensively used as a soil fumigant and is known to strongly deplete stratospheric ozone, has been prohibited in recent times, but is produced by some marine organisms. methyl iodide has lesser half life that methyl chloride and methyl bromide but is known to affect the formation of marine aerosol formation and cloud condensation nuclei [PMID 10508052]. The anthropogenic, marine and terrestrial biogenic sources of halides are known [PMID 11791711, 10508052], but the mechanisms of biosynthesis are poorly understood. The enzymes involved are halide ion methyltransferase (HMT) and halide/thiol methyltransferase (HTMT). Several flowering plant families are involved in the formation of methyl halides [PMID 2371563, 7721844].
